EMBL GEMs Streptomyces auratus AGR0001: Threonine and Lysine Metabolism
Organism: Streptomyces auratus AGR0001
14 reactions and 24 genes.
The model file names no subsystems; reactions are grouped by the subsystem or pathway that their identifiers have in BiGG, VMH, KEGG or MetaCyc, so a group may be only a fragment of its pathway.

- L-Aspartate + ATP <-> 4-Phospho-L-aspartate + ADP in the cytosol. Aspartate kinase (EC 2.7.2.4), encoded by WP_006604194.1.
- L-Aspartate 4-semialdehyde + Nicotinamide adenine dinucleotide phosphate + Phosphate <-> 4-Phospho-L-aspartate + H+ + Nicotinamide adenine dinucleotide phosphate - reduced in the cytosol. Aspartate-semialdehyde dehydrogenase (EC 1.2.1.11), encoded by WP_006604193.1 or WP_006605607.1.
- L-Allo-threonine + Nicotinamide adenine dinucleotide phosphate <-> L-2-Amino-3-oxobutanoate + H+ + Nicotinamide adenine dinucleotide phosphate - reduced in the cytosol. L-allo-threonine dehydrogenase (EC 1.1.1.381), encoded by WP_006604763.1 or WP_006607304.1.
- L-Homoserine + Nicotinamide adenine dinucleotide phosphate <-> L-Aspartate 4-semialdehyde + H+ + Nicotinamide adenine dinucleotide phosphate - reduced in the cytosol. Homoserine dehydrogenase (NADPH) (EC 1.1.1.3), encoded by WP_040898338.1.
- L-Aspartate 4-semialdehyde + Pyruvate -> 2,3-Dihydrodipicolinate + H+ + 2 H2O in the cytosol. Dihydrodipicolinate synthase, encoded by WP_006602736.1 or WP_006605983.1 or WP_006608088.1.
- 2,3-Dihydrodipicolinate + H+ + Nicotinamide adenine dinucleotide phosphate - reduced -> Nicotinamide adenine dinucleotide phosphate + 2,3,4,5-Tetrahydrodipicolinate in the cytosol. Dihydrodipicolinate reductase (NADPH) (EC 1.3.1.26), encoded by WP_006602741.1.
- H2O + Succinyl-CoA + 2,3,4,5-Tetrahydrodipicolinate -> Coenzyme A + N-Succinyl-2-L-amino-6-oxoheptanedioate in the cytosol. Tetrahydrodipicolinate succinylase (EC 2.3.1.117), encoded by WP_006606320.1.
- 2-Oxoglutarate + N-Succinyl-LL-2,6-diaminoheptanedioate <-> L-Glutamate + N-Succinyl-2-L-amino-6-oxoheptanedioate in the cytosol. Succinyldiaminopimelate transaminase (EC 2.6.1.17), encoded by WP_006603297.1 or WP_006604641.1.
- ATP + L-Homoserine -> ADP + H+ + O-Phospho-L-homoserine in the cytosol. Homoserine kinase (EC 2.7.1.39), encoded by WP_006603105.1.
- H2O + O-Phospho-L-homoserine -> Phosphate + L-Threonine in the cytosol. Threonine synthase (EC 4.2.3.1), encoded by WP_006603106.1 or WP_006603860.1.
- H2O + N-Succinyl-LL-2,6-diaminoheptanedioate -> LL-2,6-Diaminoheptanedioate + Succinate in the cytosol. Succinyl-diaminopimelate desuccinylase (EC 3.5.1.18), encoded by WP_006603294.1 or WP_040899326.1.
- LL-2,6-Diaminoheptanedioate <-> Meso-2,6-Diaminoheptanedioate in the cytosol. Diaminopimelate epimerase (EC 5.1.1.7), encoded by WP_006602694.1.
- Meso-2,6-Diaminoheptanedioate + H+ -> CO2 + L-Lysine in the cytosol. Diaminopimelate decarboxylase (EC 4.1.1.20), encoded by WP_006602284.1 or WP_006603108.1 or WP_006605192.1 or WP_040898101.1.
- H+ + L-Lysine -> 1,5-Diaminopentane + CO2 in the cytosol. Lysine decarboxylase (EC 4.1.1.18), encoded by WP_006605793.1.